Glycolysis in Methyloglobulus morosus KoM1

Class: Carbohydrate degradation. Proteins placed by automatic annotation (unreviewed entries).

Sub-pathway: D-glyceraldehyde 3-phosphate and glycerone phosphate from D-glucose
Step 2 of 4: glucose-6-phosphate isomerase (EC 5.3.1.9). Genes: pgi (MGMO_138c00150, V5BSM1), pgi (MGMO_11c00350, V5CA90)
  alpha-D-glucose 6-phosphate = beta-D-fructose 6-phosphate [RHEA:11816]
Step 3 of 4: diphosphate--fructose-6-phosphate 1-phosphotransferase (EC 2.7.1.90). Genes: pfp (MGMO_53c00510, V5C2B7)
  beta-D-fructose 6-phosphate + diphosphate = beta-D-fructose 1,6-bisphosphate + phosphate + H(+) [RHEA:13613]
Step 4 of 4: fructose-bisphosphate aldolase (EC 4.1.2.13). Genes: MGMO_159c00020 (V5B3G7), fba (MGMO_45c00150, V5C7S3)
  beta-D-fructose 1,6-bisphosphate = D-glyceraldehyde 3-phosphate + dihydroxyacetone phosphate [RHEA:14729]

Sub-pathway: D-glyceraldehyde 3-phosphate from glycerone phosphate
Step 1 of 1: triose-phosphate isomerase (EC 5.3.1.1). Genes: tpiA (MGMO_88c00320, V5BEV6)
  D-glyceraldehyde 3-phosphate = dihydroxyacetone phosphate [RHEA:18585]

Sub-pathway: pyruvate from D-glyceraldehyde 3-phosphate
Step 2 of 5: phosphoglycerate kinase (EC 2.7.2.3). Genes: pgk (MGMO_155c00090, V5BJH5)
  (2R)-3-phosphoglycerate + ATP = (2R)-3-phospho-glyceroyl phosphate + ADP [RHEA:14801]
Step 3 of 5: phosphoglycerate mutase (2,3-diphosphoglycerate-dependent) (EC 5.4.2.11); phosphoglycerate mutase (2,3-diphosphoglycerate-independent) (EC 5.4.2.12). Genes: gpmI (MGMO_128c00210, V5B975)
  (2R)-2-phosphoglycerate = (2R)-3-phosphoglycerate [RHEA:15901]
Step 4 of 5: phosphopyruvate hydratase (EC 4.2.1.11). Genes: eno (MGMO_166c00030, V5BSB2)
  (2R)-2-phosphoglycerate = phosphoenolpyruvate + H2O [RHEA:10164]
Step 5 of 5: pyruvate kinase (EC 2.7.1.40). Genes: pyk (MGMO_50c00240, V5C7J8), pykA (MGMO_45c00580, V5DZU5)
  pyruvate + ATP = phosphoenolpyruvate + ADP + H(+) [RHEA:18157]

Not placed at a step:
Other members. Genes: MGMO_150c00030 (V5BKG9), pyk (MGMO_176c00080, V5BKX9)
